L-tryptophan biosynthesis in Zymobacter palmae

Class: Amino-acid biosynthesis. Proteins placed by automatic annotation (unreviewed entries).

Sub-pathway: L-tryptophan from chorismate
Step 1 of 5: anthranilate synthase (EC 4.1.3.27). Genes: trpE (ZBT109_0665, A0A348HCU1)
  chorismate + L-glutamine = anthranilate + pyruvate + L-glutamate + H(+) [RHEA:21732]
Step 2 of 5: anthranilate phosphoribosyltransferase (EC 2.4.2.18). Genes: trpD (ZBT109_0669, A0A348HCU5), trpD (ZBT109_0670, A0A348HCU6)
  N-(5-phospho-beta-D-ribosyl)anthranilate + diphosphate = 5-phospho-alpha-D-ribose 1-diphosphate + anthranilate [RHEA:11768]
Step 3 of 5: phosphoribosylanthranilate isomerase (EC 5.3.1.24). Genes: trpF (ZBT109_1138, A0A348HE47)
  N-(5-phospho-beta-D-ribosyl)anthranilate = 1-(2-carboxyphenylamino)-1-deoxy-D-ribulose 5-phosphate [RHEA:21540]
Step 4 of 5: indole-3-glycerol-phosphate synthase (EC 4.1.1.48). Genes: trpC (ZBT109_0671, A0A348HCU7)
  1-(2-carboxyphenylamino)-1-deoxy-D-ribulose 5-phosphate + H(+) = (1S,2R)-1-C-(indol-3-yl)glycerol 3-phosphate + CO2 + H2O [RHEA:23476]
Step 5 of 5: tryptophan synthase (EC 4.2.1.20). Genes: trpA (ZBT109_2314, A0A348HHE4), trpB (ZBT109_2315, A0A348HHE5)
  (1S,2R)-1-C-(indol-3-yl)glycerol 3-phosphate + L-serine = D-glyceraldehyde 3-phosphate + L-tryptophan + H2O [RHEA:10532]
